Pathway: Glyoxylate and dicarboxylate metabolism - Aggregatimonas sangjinii
KEGG pathway asag00630
Organism: Aggregatimonas sangjinii (Prokaryotes > Bacteria > Bacteroidota > Aggregatimonas)
Projected from a reference pathway through KEGG orthologs, so not all of it need apply to this organism.
Class: Metabolism > Carbohydrate metabolism

## Glyoxylate cycle (module M00012, partly present)
Step 1: Acetyl-CoA + Oxaloacetate <=> Citrate. Citrate + CoA <=> Acetyl-CoA + H2O + Oxaloacetate (R00351, EC 2.3.3.1). Catalysed by citrate synthase: FGM00_13305.
Step 2: Citrate <=> cis-Aconitate. Citrate <=> cis-Aconitate + H2O (R01325, EC 4.2.1.3). Catalysed by aconitate hydratase A / 2-methylisocitrate dehydratase: FGM00_11480.
Step 3: cis-Aconitate <=> Isocitrate. Isocitrate <=> cis-Aconitate + H2O (R01900, EC 4.2.1.3). Catalysed by aconitate hydratase A / 2-methylisocitrate dehydratase: FGM00_11480.
Step 4: Isocitrate => Glyoxylate. Reaction R00479. No gene is listed for this step.
Step 5: Acetyl-CoA + Glyoxylate => (S)-Malate. Reaction R00472 or R00473 then R10612. No gene is listed for this step.
Step 6: (S)-Malate <=> Oxaloacetate. (S)-Malate + NAD+ <=> Oxaloacetate + NADH + H+ (R00342, EC 1.1.1.37). Catalysed by malate dehydrogenase: mdh (FGM00_12635).

## Propanoyl-CoA metabolism, propanoyl-CoA => succinyl-CoA (module M00741, partly present)
Step 1: Propanoyl-CoA => (S)-Methylmalonyl-CoA. ATP + Propanoyl-CoA + HCO3- <=> ADP + Orthophosphate + (S)-Methylmalonyl-CoA (R01859, EC 6.4.1.3). Catalysed by propionyl-CoA carboxylase beta subunit: FGM00_00630.
Step 2: (S)-Methylmalonyl-CoA => (R)-Methylmalonyl-CoA. (R)-Methylmalonyl-CoA <=> (S)-Methylmalonyl-CoA (R02765, EC 5.1.99.1). Catalysed by methylmalonyl-CoA/ethylmalonyl-CoA epimerase: mce (FGM00_18065).
Step 3: (R)-Methylmalonyl-CoA <=> Succinyl-CoA (R00833, EC 5.4.99.2). Catalysed by methylmalonyl-CoA mutase: FGM00_00635, scpA (FGM00_00640).

## Further reactions
  Acetyl-CoA => Acetoacetyl-CoA. 2 Acetyl-CoA <=> CoA + Acetoacetyl-CoA (R00238, EC 2.3.1.9). Catalysed by acetyl-CoA C-acetyltransferase: FGM00_04565.
  (2S)-Ethylmalonyl-CoA <=> (2R)-Ethylmalonyl-CoA (R09979, EC 5.1.99.1). Catalysed by methylmalonyl-CoA/ethylmalonyl-CoA epimerase: mce.
  Glycine => L-Serine. 5,10-Methylenetetrahydrofolate + Glycine + H2O <=> Tetrahydrofolate + L-Serine (R00945, EC 2.1.2.1). Catalysed by glycine hydroxymethyltransferase: FGM00_08970.
  Glycine => Ammonia. Glycine + Tetrahydrofolate + NAD+ <=> 5,10-Methylenetetrahydrofolate + Ammonia + CO2 + NADH + H+ (R01221, EC 1.4.1.27). Catalysed by glycine cleavage system P protein (glycine dehydrogenase): gcvP (FGM00_13730); dihydrolipoyl dehydrogenase: lpdA (FGM00_04145), lpdA (FGM00_08275); glycine cleavage system T protein (aminomethyltransferase): gcvT (FGM00_04510); glycine cleavage system H protein: gcvH (FGM00_14175).
  L-Glutamate => L-Glutamine. ATP + L-Glutamate + Ammonia <=> ADP + Orthophosphate + L-Glutamine (R00253, EC 6.3.1.2). Catalysed by glutamine synthetase: FGM00_12355, FGM00_12360.
  Hydroxypyruvate <=> 2-Hydroxy-3-oxopropanoate (R01394, EC 5.3.1.22). Catalysed by hydroxypyruvate isomerase: FGM00_03860.
  D-Glycerate => 2-Phospho-D-glycerate. D-Glycerate + ATP <=> 2-Phospho-D-glycerate + ADP (R08572, EC 2.7.1.165). Catalysed by glycerate 2-kinase: FGM00_09315.
  Acetate => Acetyl-CoA. ATP + Acetate + CoA <=> AMP + Diphosphate + Acetyl-CoA (R00235, EC 6.2.1.1). Catalysed by acetyl-CoA synthetase: acs (FGM00_05695).
  4-Hydroxy-2-oxoglutarate <=> Pyruvate + Glyoxylate (R00470, EC 4.1.3.42). Catalysed by 2-dehydro-3-deoxyphosphogluconate aldolase / (4S)-4-hydroxy-2-oxoglutarate aldolase: FGM00_07335, FGM00_18150.
  N-Formylderivatives => Formate. 10-Formyltetrahydrofolate + H2O <=> Formate + Tetrahydrofolate (R00944, EC 3.5.1.10). Catalysed by formyltetrahydrofolate deformylase: purU (FGM00_12275).
  meso-Tartaric acid <=> 2-Hydroxy-3-oxosuccinate. meso-Tartaric acid + NAD+ <=> 2-Hydroxy-3-oxosuccinate + NADH + H+ (R02545, EC 1.1.1.93). Catalysed by tartrate dehydrogenase/decarboxylase / D-malate dehydrogenase: FGM00_05265.
  (R,R)-Tartaric acid <=> 2-Hydroxy-3-oxosuccinate. (R,R)-Tartaric acid + NAD+ <=> 2-Hydroxy-3-oxosuccinate + NADH + H+ (R06180, EC 1.1.1.93). Catalysed by tartrate dehydrogenase/decarboxylase / D-malate dehydrogenase: FGM00_05265.

## Modules complete in this genome
  Glycine cleavage system (M00621)
